Organism: Oryza sativa ssp. japonica
Source: MapMan bin assignment (PLAZA 5.0)

Plastocyanin copper-protein (1):
- LOC4339833 (plastocyanin, chloroplastic-like)

Cytochrome hemoprotein (1):
- LOC4343634 (cytochrome c6, chloroplastic)

MapMan bin: Photosynthesis > photophosphorylation > Cytb6/f to PS-I electron carriers
Identifier: 1.1.3
Parent bin: Photosynthesis > photophosphorylation
Child terms with annotated genes: Photosynthesis > photophosphorylation > Cytb6/f to PS-I electron carriers > plastocyanin copper-protein (PetE) (1); Photosynthesis > photophosphorylation > Cytb6/f to PS-I electron carriers > cytochrome hemoprotein (Cytc6a) (1)
